Vitamin A metabolism in Enterococcus saccharolyticus 30 1
Subsystem of AGORA2 Enterococcus saccharolyticus 30 1, a genome-scale metabolic model of Enterococcus saccharolyticus 30 1, version 2.01. It holds 4 reactions and 9 genes.

- NAD+ + All-trans-Retinol <-> H+ + NADH + All-trans-Retinal in the cytosol. Retinol Dehydrogenase (All-Trans) (EC 1.1.1.1, 1.1.1.105), encoded by WP_005470519.1 or WP_005470824.1 or HMPREF9478_RS07635 or WP_005472820.1 or HMPREF9478_RS02320.
- All-trans-Retinol <-> 11-cis-retinol in the cytosol. Retinol Isomerase (11-Cis) (EC 5.2.1.7), encoded by WP_003127909.1 or WP_003127564.1.
- Palmitoyl-CoA (n-C16:0CoA) + 11-cis-retinol <-> 11-Cis-Retinyl-Palmitate + CoA in the cytosol. Long-Chain-Alcohol O-Fatty-Acyltransferase (EC 2.3.1.75, 2.3.1.76, 2.3.1.135), encoded by HMPREF9478_RS07570 or WP_003127459.1.
- Acyl coenzyme A + All-trans-Retinol <-> Retinyl Ester + CoA + H+ in the cytosol. Acyl-CoA:retinol O-acyltransferase, encoded by HMPREF9478_RS07570 or WP_003127459.1.